Amino sugar and nucleotide sugar metabolism - Mannheimia varigena USDA-ARS-USMARC-1312
KEGG pathway mvg00520
Organism: Mannheimia varigena USDA-ARS-USMARC-1312 (Prokaryotes > Bacteria > other Gammaproteobacteria > Mannheimia)
Derived from the reference map by orthology, which does not show that the pathway is active here.
Class: Metabolism > Carbohydrate metabolism

UDP-MurNAc biosynthesis, Fru-6P => UDP-MurNAc (module M00995, complete in this genome):
1) D-Fructose 6-phosphate => D-Glucosamine 6-phosphate. L-Glutamine + D-Fructose 6-phosphate <=> L-Glutamate + D-Glucosamine 6-phosphate (R00768, EC 2.6.1.16). Catalysed by glutamine---fructose-6-phosphate transaminase (isomerizing): X874_1000.
2) D-Glucosamine 6-phosphate <=> alpha-D-Glucosamine 1-phosphate. alpha-D-Glucosamine 1-phosphate <=> D-Glucosamine 6-phosphate (R02060, EC 5.4.2.10). Catalysed by phosphoglucosamine mutase: X874_3290.
3) alpha-D-Glucosamine 1-phosphate => N-Acetyl-alpha-D-glucosamine 1-phosphate. Acetyl-CoA + alpha-D-Glucosamine 1-phosphate <=> CoA + N-Acetyl-alpha-D-glucosamine 1-phosphate (R05332, EC 2.3.1.157). Catalysed by bifunctional UDP-N-acetylglucosamine pyrophosphorylase / glucosamine-1-phosphate N-acetyltransferase: X874_9030.
4) N-Acetyl-alpha-D-glucosamine 1-phosphate => UDP-N-acetyl-alpha-D-glucosamine. UTP + N-Acetyl-alpha-D-glucosamine 1-phosphate <=> Diphosphate + UDP-N-acetyl-alpha-D-glucosamine (R00416, EC 2.7.7.23). Catalysed by bifunctional UDP-N-acetylglucosamine pyrophosphorylase / glucosamine-1-phosphate N-acetyltransferase: X874_9030.
5) UDP-N-acetyl-alpha-D-glucosamine => UDP-N-acetyl-3-(1-carboxyvinyl)-D-glucosamine. Phosphoenolpyruvate + UDP-N-acetyl-alpha-D-glucosamine <=> UDP-N-acetyl-3-(1-carboxyvinyl)-D-glucosamine + Orthophosphate (R00660, EC 2.5.1.7). Catalysed by UDP-N-acetylglucosamine 1-carboxyvinyltransferase: X874_4820.
6) UDP-N-acetyl-3-(1-carboxyvinyl)-D-glucosamine => UDP-N-acetylmuramate. UDP-N-acetylmuramate + NAD+ <=> UDP-N-acetyl-3-(1-carboxyvinyl)-D-glucosamine + NADH + H+ (R03191, EC 1.3.1.98). Catalysed by UDP-N-acetylmuramate dehydrogenase: X874_2190. Alternatively: UDP-N-acetylmuramate + NADP+ <=> UDP-N-acetyl-3-(1-carboxyvinyl)-D-glucosamine + NADPH + H+ (R03192, EC 1.3.1.98). Catalysed by UDP-N-acetylmuramate dehydrogenase: X874_2190.

UDP-Gal biosynthesis, Gal => UDP-Gal (module M00554, complete in this genome):
1) alpha-D-Galactose => alpha-D-Galactose 1-phosphate. ATP + alpha-D-Galactose <=> ADP + alpha-D-Galactose 1-phosphate (R01092, EC 2.7.1.6). Catalysed by galactokinase: X874_6700.
2) alpha-D-Galactose 1-phosphate <=> UDP-alpha-D-galactose. UDP-glucose + alpha-D-Galactose 1-phosphate <=> D-Glucose 1-phosphate + UDP-alpha-D-galactose (R00955, EC 2.7.7.12). Catalysed by UDPglucose--hexose-1-phosphate uridylyltransferase: X874_6710.

Further reactions:
* 1,6-Anhydro-N-acetyl-beta-muramate => N-Acetylmuramic acid 6-phosphate. ATP + 1,6-Anhydro-N-acetyl-beta-muramate + H2O <=> ADP + N-Acetylmuramic acid 6-phosphate (R12755, EC 2.7.1.170). Catalysed by anhydro-N-acetylmuramic acid kinase: X874_12590.
* D-Glucose 1-phosphate <=> UDP-glucose. UTP + D-Glucose 1-phosphate <=> Diphosphate + UDP-glucose (R00289, EC 2.7.7.9). Catalysed by UTP--glucose-1-phosphate uridylyltransferase: X874_10680.
* N-Acetyl-D-glucosamine => N-Acetyl-D-glucosamine 6-phosphate. ATP + N-Acetyl-D-glucosamine <=> ADP + N-Acetyl-D-glucosamine 6-phosphate (R01201, EC 2.7.1.59). Catalysed by N-acetylglucosamine kinase: X874_12200.
* D-Mannose 6-phosphate <=> D-Mannose 1-phosphate (R01818, EC 5.4.2.8). Catalysed by phosphomannomutase: X874_10690, X874_19880.
* UDP-glucose <=> UDP-alpha-D-galactose (R00291, EC 5.1.3.2). Catalysed by UDP-glucose 4-epimerase: X874_5090.
* D-Glucosamine 6-phosphate => D-Fructose 6-phosphate. D-Glucosamine 6-phosphate + H2O <=> D-Fructose 6-phosphate + Ammonia (R00765, EC 3.5.99.6). Catalysed by glucosamine-6-phosphate deaminase: X874_3680.
* N-Acetyl-D-mannosamine => N-Acetyl-D-mannosamine 6-phosphate. ATP + N-Acetyl-D-mannosamine <=> ADP + N-Acetyl-D-mannosamine 6-phosphate (R02705, EC 2.7.1.60). Catalysed by N-acylmannosamine kinase: X874_19690.
* N-Acetyl-D-mannosamine 6-phosphate <=> N-Acetyl-D-glucosamine 6-phosphate. N-Acetyl-D-glucosamine 6-phosphate <=> N-Acetyl-D-mannosamine 6-phosphate (R02087, EC 5.1.3.9). Catalysed by N-acylglucosamine-6-phosphate 2-epimerase: X874_19680.
* N-Acetyl-D-glucosamine 6-phosphate => D-Glucosamine 6-phosphate. N-Acetyl-D-glucosamine 6-phosphate + H2O <=> D-Glucosamine 6-phosphate + Acetate (R02059, EC 3.5.1.25). Catalysed by N-acetylglucosamine-6-phosphate deacetylase: X874_3690.
* N-Acetyl-D-glucosamine => N-Acetyl-D-glucosamine 6-phosphate. Protein N(pi)-phospho-L-histidine + N-Acetyl-D-glucosamine <=> Protein histidine + N-Acetyl-D-glucosamine 6-phosphate (R05199, EC 2.7.1.193). Catalysed by sugar PTS system EIIA component: X874_2950; N-acetylglucosamine PTS system EIICBA or EIICB component: X874_10590.
* Chitobiose => N-Acetyl-D-glucosamine. Chitobiose + H2O <=> 2 N-Acetyl-D-glucosamine (R00022, EC 3.2.1.52). Catalysed by beta-N-acetylhexosaminidase: X874_6840.
* N-Acetylmuramic acid 6-phosphate <=> N-Acetyl-D-glucosamine 6-phosphate. (R)-Lactate + N-Acetyl-D-glucosamine 6-phosphate <=> N-Acetylmuramic acid 6-phosphate + H2O (R08555, EC 4.2.1.126). Catalysed by N-acetylmuramic acid 6-phosphate etherase: X874_12580.
* N-Acetylmuramate => N-Acetylmuramic acid 6-phosphate. N-Acetylmuramate + Protein N(pi)-phospho-L-histidine <=> N-Acetylmuramic acid 6-phosphate + Protein histidine (R08559, EC 2.7.1.192). Catalysed by sugar PTS system EIIA component: X874_2950.
* alpha-D-Glucose 6-phosphate <=> beta-D-Fructose 6-phosphate (R02740, EC 5.3.1.9). Catalysed by glucose-6-phosphate isomerase: X874_14640.
* alpha-D-Glucose 6-phosphate <=> D-Fructose 6-phosphate (R13199, EC 5.3.1.9). Catalysed by glucose-6-phosphate isomerase: X874_14640.
* D-Glucose 1-phosphate <=> ADP-glucose. ATP + D-Glucose 1-phosphate <=> Diphosphate + ADP-glucose (R00948, EC 2.7.7.27). Catalysed by glucose-1-phosphate adenylyltransferase: X874_7810.
* D-Mannose => D-Mannose 6-phosphate. Protein N(pi)-phospho-L-histidine + D-Mannose <=> Protein histidine + D-Mannose 6-phosphate (R02630, EC 2.7.1.191). Catalysed by mannose PTS system EIIAB component: X874_17040; mannose PTS system EIIC component: X874_17050; mannose PTS system EIID component: X874_17060.
* D-Fructose => D-Fructose 6-phosphate. ATP + D-Fructose <=> ADP + D-Fructose 6-phosphate (R00760, EC 2.7.1.4). Catalysed by fructokinase: X874_2970.
* D-Glucose => alpha-D-Glucose 6-phosphate. Protein N(pi)-phospho-L-histidine + D-Glucose <=> Protein histidine + alpha-D-Glucose 6-phosphate (R02738, EC 2.7.1.199). Catalysed by sugar PTS system EIIA component: X874_2950.

Compounds on the reference map, across all species:
UDP-glucose; D-Glucose; UDP-N-acetyl-alpha-D-glucosamine; UDP-alpha-D-galactose; D-Fructose 6-phosphate; D-Fructose; GDP-mannose; D-Glucose 1-phosphate; CMP-N-acetylneuraminate; N-Acetyl-D-glucosamine; D-Mannose; UDP-glucuronate; D-Xylose; UDP-D-xylose; D-Glucuronate; UDP-N-acetyl-D-galactosamine; D-Arabinose; L-Arabinose; alpha-D-Glucose; N-Acetylneuraminate; D-Mannose 6-phosphate; GDP-L-fucose; D-Glucosamine; D-Galacturonate; D-Glucosamine 6-phosphate; N-Acetyl-D-glucosamine 6-phosphate; GDP-glucose; alpha-D-Galactose 1-phosphate; Chitin; ADP-glucose; CDP-glucose; UDP-D-galacturonate; D-Mannose 1-phosphate; N-Acetyl-D-mannosamine; alpha-D-Glucose 6-phosphate; Pectin; Chitosan; UDP-L-arabinose; GDP-D-mannuronate; alpha-D-Galactose; Ferricytochrome b5; Ferrocytochrome b5; L-Fucose; UDP-N-acetylmuramate; N-Acetyl-D-galactosamine; UDP-N-acetyl-D-mannosamine; CDP-4-dehydro-6-deoxy-D-glucose; GDP-4-dehydro-6-deoxy-D-mannose; UDP-apiose; Chitobiose; CDP-abequose; UDP-L-rhamnose; GDP-L-galactose; 1,4-beta-D-Xylan; Arabinan; N-Acetylmuramate; GDP-6-deoxy-D-talose; L-Fucose 1-phosphate; GDP-6-deoxy-D-mannose; N-Glycoloyl-neuraminate; CDP-3,6-dideoxy-D-glucose; CDP-3,6-dideoxy-D-mannose; CMP-N-glycoloylneuraminate; UDP-alpha-D-galactofuranose; beta-L-Arabinose 1-phosphate; 1-Phospho-alpha-D-galacturonate; UDP-4-dehydro-6-deoxy-D-glucose; N-Acetyl-D-mannosamine 6-phosphate; CDP-4-dehydro-3,6-dideoxy-D-glucose; N-Acetyl-alpha-D-glucosamine 1-phosphate; UDP-N-acetyl-2-amino-2-deoxy-D-glucuronate; UDP-2-acetamido-4-dehydro-2,6-dideoxyglucose; UDP-2-acetamido-4-amino-2,4,6-trideoxy-alpha-D-glucose; UDP-N-acetyl-3-(1-carboxyvinyl)-D-glucosamine; D-Glucuronate 1-phosphate; D-Glucosaminide; alpha-D-Glucosamine 1-phosphate; UDP-N-acetyl-D-mannosaminouronate; N-Acetylneuraminate 9-phosphate; D-Galactosamine 6-phosphate; UDP-6-sulfoquinovose; UDP-N-acetyl-D-galactosaminuronic acid; GDP-L-gulose; UDP-L-Ara4N; UDP-L-Ara4FN; UDP-L-Ara4O; Undecaprenyl phosphate alpha-L-Ara4FN; Undecaprenyl phosphate alpha-L-Ara4N; alpha-D-Arabinopyranose 1-phosphate; N-Acetylmuramic acid 6-phosphate; GDP-D-arabinopyranose; CDP-4-dehydro-3,6-dideoxy-D-glucose epimer; CDP-ascarylose; UDP-4-keto-rhamnose; N-Acetyl-alpha-D-galactosamine 1-phosphate; UDP-L-arabinofuranose; UDP-2,3-diacetamido-2,3-dideoxy-alpha-D-glucuronate; UDP-2,3-diacetamido-2,3-dideoxy-alpha-D-mannuronate; 1,6-Anhydro-N-acetyl-beta-muramate; UDP-2-acetamido-2,6-dideoxy-beta-L-arabino-hexos-4-ulose; UDP-4-amino-4,6-dideoxy-N-acetyl-beta-L-altrosamine; UDP-2,4-bis(acetamido)-2,4,6-trideoxy-beta-L-altropyranose; 2,4-Bis(acetamido)-2,4,6-trideoxy-beta-L-altropyranose; Pseudaminic acid; CMP-pseudaminic acid; UDP-N,N'-diacetylbacillosamine; UDP-2-acetamido-3-amino-2,3-dideoxy-alpha-D-glucuronate; UDP-2-acetamido-2-deoxy-alpha-D-ribo-hex-3-uluronate; N,N'-Diacetyllegionaminate; CMP-N,N'-diacetyllegionaminate; 2,4-Diacetamido-2,4,6-trideoxy-D-mannopyranose; GDP-4-amino-4,6-dideoxy-alpha-D-mannose; GDP-4-acetamido-4,6-dideoxy-alpha-D-mannose; 3-Deoxy-D-glycero-D-galacto-non-2-ulopyranosonate; N-Acetylmuramic acid alpha-1-phosphate; 3-Deoxy-D-glycero-D-galacto-non-2-ulopyranosonate 9-phosphate; CMP-3-deoxy-D-glycero-D-galacto-non-2-ulopyranosonate; alpha-D-Galactosamine 1-phosphate

Modules complete in this genome:
* UDP-Gal biosynthesis, Gal => UDP-Gal (M00554)
* UDP-GlcNAc biosynthesis, prokaryotes, Fru-6P => UDP-GlcNAc (M00909)
* UDP-MurNAc biosynthesis, Fru-6P => UDP-MurNAc (M00995)

Related pathways:
* Glycolysis / Gluconeogenesis; Pentose and glucuronate interconversions; Fructose and mannose metabolism; Galactose metabolism; Ascorbate and aldarate metabolism; Starch and sucrose metabolism; Lipopolysaccharide biosynthesis; Peptidoglycan biosynthesis
